EMBL GEMs Caulobacter henricii CB4: 4 hydroxyphenylacetate catabolism
Organism: Caulobacter henricii CB4
4 reactions and 2 genes.
The model file names no subsystems; reactions are grouped by the subsystem or pathway that their identifiers have in BiGG, VMH, KEGG or MetaCyc, so a group may be only a fragment of its pathway.

1. 3 4 dihydroxyphenylacetate 2 3 dioxygenase, EC 1.13.11.15
   O2 + 3-4-Dihydroxyphenylacetate => H+ + 2-Hydroxy-5-carboxymethylmuconate-Semialdehyde  (cytosol)

2. 4 carboxy 2 hydroxymuconate 6 semialdehyde dehydrogenase, EC 1.2.1.60
   H2O + NAD+ + 2-Hydroxy-5-carboxymethylmuconate-Semialdehyde => 2 H+ + NADH + 5-Carboxymethyl-2-hydroxymuconate  (cytosol)

3. 5 carboxymethyl 2 hydroxymuconate delta isomerase, EC 5.3.3.10
   5-Carboxymethyl-2-hydroxymuconate => 5-Carboxy-2-oxohept-3-enedioate  (cytosol)

4. 5 carboxy 2 oxohept 3 enedioate decarboxylation
   H+ + 5-Carboxy-2-oxohept-3-enedioate => CO2 + 2-Hydroxyhepta-2-4-dienedioate  (cytosol)
   Genes: WP_062142688.1 or WP_062150374.1